Pathway: Cobalamin transport and metabolism - Ferruginibacter lapsinanis
KEGG pathway flp04980
Organism: Ferruginibacter lapsinanis (Prokaryotes > Bacteria > Bacteroidota > Ferruginibacter)
Derived from the reference map by orthology, which does not show that the pathway is active here.
Only part of this genome's gene assignments is listed here.
Class: Organismal Systems > Digestive system

## Interactions and regulation (reference wiring, genes placed by orthology)
  LK994_09835 [MMAB] activates Cob(II)alamin by binding.
  Cobamide coenzyme binds meaB.

## Genes
  metH (LK994_03825): methionine synthase [K00548; EC 2.1.1.13]
  LK994_03840: homocysteine S-methyltransferase family protein [K00548; EC 2.1.1.13]
  LK994_09835: cob(I)yrinic acid a,c-diamide adenosyltransferase [K00798; EC 2.5.1.17]
  meaB (LK994_05470): GTPase [K07588; EC 3.6.5.-]
